A KEGG organism pathway
Organism: Polystyrenella longa (Prokaryotes > Bacteria > Planctomycetota > Polystyrenella)
The steps and any description are KEGG's general ones. This genome's genes are matched to them by orthology.
Only part of this genome's gene assignments is listed here.

## Reactions
* Sulfatide => Galactosylceramide. Sulfatide + H2O <=> Galactosylceramide + Sulfate (R04856, EC 3.1.6.1, 3.1.6.8). Catalysed by arylsulfatase: Pla110_05160, atsA_8 (Pla110_17740), atsA_9 (Pla110_18800), atsA_22 (Pla110_31740), atsA_28 (Pla110_40780); arylsulfatase A: Pla110_14690, atsA_30 (Pla110_45590).
* Lactosylceramide sulfate => Lactosylceramide. Lactosylceramide sulfate + H2O <=> Lactosylceramide + Sulfate (R12961, EC 3.1.6.8). Catalysed by arylsulfatase A: Pla110_14690, atsA_30.
* GM4 => Galactosylceramide. Galactosylceramide + N-Acetylneuraminate <=> GM4 + H2O (R04018, EC 3.2.1.18). Catalysed by sialidase-1: nedA_1 (Pla110_05340), nanA (Pla110_06460), nedA_2 (Pla110_09890), nedA_3 (Pla110_21250).
* GM3 => Lactosylceramide. Lactosylceramide + N-Acetylneuraminate <=> GM3 + H2O (R03491, EC 3.2.1.18). Catalysed by sialidase-1: nedA_1, nanA, nedA_2, nedA_3.

Name of this pathway: Sphingolipid metabolism - Polystyrenella longa
KEGG pathway plon00600
Class: Metabolism > Lipid metabolism
